Organism: Armillaria solidipes. Proteins placed by automatic annotation (unreviewed entries).

Sub-pathway: D-glyceraldehyde 3-phosphate and acetaldehyde from 2-deoxy-alpha-D-ribose 1-phosphate
Step 2 of 2: deoxyribose-phosphate aldolase (EC 4.1.2.4). Genes: ARMSODRAFT_242839 (A0A2H3CKW5)
  2-deoxy-D-ribose 5-phosphate = D-glyceraldehyde 3-phosphate + acetaldehyde [RHEA:12821]

Pathway: 2-deoxy-D-ribose 1-phosphate degradation (carbohydrate degradation) in Armillaria solidipes.
